Organism: Actinopolyspora mzabensis. Proteins placed by automatic annotation (unreviewed entries).

Sub-pathway: sn-glycerol 3-phosphate from glycerol
Step 1 of 1: glycerol kinase (EC 2.7.1.30). Genes: glpK (SAMN04487820_109164, A0A1G9CZ35)
  glycerol + ATP = sn-glycerol 3-phosphate + ADP + H(+) [RHEA:21644]

Pathway: glycerol degradation via glycerol kinase pathway (polyol metabolism) in Actinopolyspora mzabensis.
